TRNA-queuosine biosynthesis in Flavilitoribacter nigricans DSM 23189 = NBRC 102662

Class: tRNA modification. Proteins placed by automatic annotation (unreviewed entries).

Member: tRNA-guanosine(34) preQ1 transglycosylase (EC 2.4.2.29). Genes: tgt (CRP01_16670, A0A2D0NB81)
  7-aminomethyl-7-carbaguanine + guanosine(34) in tRNA = 7-aminomethyl-7-carbaguanosine(34) in tRNA + guanine [RHEA:24104]
Member: S-adenosylmethionine:tRNA ribosyltransferase-isomerase (EC 2.4.99.17). Genes: queA (CRP01_05030, A0A2D0NGC7)
  7-aminomethyl-7-carbaguanosine(34) in tRNA + S-adenosyl-L-methionine = epoxyqueuosine(34) in tRNA + adenine + L-methionine + 2 H(+) [RHEA:32155]
Member: epoxyqueuosine reductase (EC 1.17.99.6). Genes: queG (CRP01_10400, A0A2D0NE66)
  epoxyqueuosine(34) in tRNA + AH2 = queuosine(34) in tRNA + A + H2O [RHEA:32159]
